# Phytohormone action > jasmonic acid > conjugation and degradation > jasmonoyl-amino acid carboxylase

Organism: Aegilops tauschii
Source: MapMan bin assignment (PLAZA 5.0)

Genes assigned to this bin (5):
AET2Gv21173800, AET3Gv20830200, AET1Gv20666000, AET5Gv20349600, AET4Gv20277800

Identifier: 11.7.3.3
Parent bin: Phytohormone action > jasmonic acid > conjugation and degradation
